One subsystem of 631.40 (emmamglass/ProbioticsAndWomensHealth), a genome-scale metabolic model of Yersinia intermedia: 28 reactions and 38 genes.
The model file names no subsystems; reactions are grouped by the subsystem or pathway that their identifiers have in BiGG, VMH, KEGG or MetaCyc, so a group may be only a fragment of its pathway.
Identifiers like yin:CH53_1138 are KEGG genes, often of other species, which seem to stand in for this genome's matching genes.

1. Stachyose Fructohydrolase, EC 3.2.1.26
   Stachyose + H2O ⇌ Manninotriose + D-Fructose  (cytosol)
   Genes: yin:CH53_1138 or kpj:N559_3834

2. Sucrose Alpha-Glucohydrolase, EC 3.2.1.10, 3.2.1.20, 3.2.1.26
   H2O + Sucrose ⇌ D-Fructose + ALPHA-D-GLUCOSE  (cytosol)
   Genes: yin:CH53_1138 or kpj:N559_3834 or yin:CH53_2646 or yin:CH53_2826 or sna:Snas_3307

3. Raffinose Fructohydrolase, EC 3.2.1.26
   Melitose + H2O ⇌ Melibiose + D-Fructose  (cytosol)
   Genes: yin:CH53_1138 or kpj:N559_3834

4. Melibiose Galactohydrolase, EC 3.2.1.22
   H2O + Melibiose ⇌ alpha-D-Galactose + ALPHA-D-GLUCOSE  (cytosol)
   Genes: yin:CH53_2990

5. R06070, EC 3.2.1.-, 3.2.1.22
   H2O + Melitose ⇌ Sucrose + alpha-D-Galactose  (cytosol)
   Genes: yin:CH53_2990

6. R03634, EC 3.2.1.22
   H2O + Stachyose ⇌ Melitose + alpha-D-Galactose  (cytosol)
   Genes: yin:CH53_2990

7. Lactose galactohydrolase, EC 3.2.1.108
   beta-Lactose + H2O ⇌ beta D-Galactose + ALPHA-D-GLUCOSE  (cytosol)
   Genes: yin:CH53_3523 or vbh:CMV30_06060

8. Manninotriose Galactohydrolase, EC 3.2.1.22
   H2O + Manninotriose ⇌ Galactose + Melibiose  (cytosol)
   Genes: yin:CH53_2990

9. Galactosylglycerol Galactohydrolase, EC 3.2.1.22
   Galactosylglycerol + H2O ⇌ Glycerol + Galactose  (cytosol)
   Genes: yin:CH53_2990

10. Melibiitol Galactohydrolase, EC 3.2.1.22
   Melibiitol + H2O ⇌ Galactose + Sorbitol  (cytosol)
   Genes: yin:CH53_2990

11. Epimelibiose Galactohydrolase, EC 3.2.1.22
   Epimelibiose + H2O ⇌ D-Mannose + Galactose  (cytosol)
   Genes: yin:CH53_2990

12. 3-O-Alpha-D-Galactosyl-1D-Myo-Inositol Galactohydrolase, EC 3.2.1.22
   Galactinol + H2O ⇌ Galactose + L-Inositol  (cytosol)
   Genes: yin:CH53_2990

13. ATP:D-galactose 1-phosphotransferase, EC 2.7.1.6
   ATP + Galactose ⇌ ADP + H+ + D-Galactose 1-phosphate  (cytosol)
   Genes: yin:CH53_3171

14. UDPglucose:alpha-D-galactose-1-phosphate uridylyltransferase, EC 2.7.7.12
   D-Galactose 1-phosphate + UDP-glucose ⇌ UDP-galactose + Glucose-1-phosphate  (cytosol)
   Genes: yin:CH53_3172

15. 4-epimerase, EC 5.1.3.2
   UDP-glucose ⇌ UDP-galactose  (cytosol)
   Genes: nwa:Nwat_0918 or yin:CH53_3173 or hpar:AL518_12460 or mtu:Rv0806c

16. D-Galactose 6-phosphate ketol-isomerase, EC 5.3.1.26
   6-Phospho-D-galactose ⇌ D-Tagatose 6-phosphate  (cytosol)
   Genes: cup:BKK80_13430

17. CTP:D-Tagatose 6-phosphate 1-phosphotransferase, EC 2.7.1.11
   CTP + D-Tagatose 6-phosphate ⇌ D-Tagatose 1,6-biphosphate + H+ + CDP  (cytosol)
   Genes: yin:CH53_2495 or yin:CH53_1887

18. ITP:D-Tagatose 6-phosphate 1-phosphotransferase, EC 2.7.1.11
   ITP + D-Tagatose 6-phosphate ⇌ H+ + IDP + D-Tagatose 1,6-biphosphate  (cytosol)
   Genes: yin:CH53_2495 or yin:CH53_1887

19. UTP:D-Tagatose 6-phosphate 1-phosphotransferase, EC 2.7.1.11
   UTP + D-Tagatose 6-phosphate ⇌ UDP + H+ + D-Tagatose 1,6-biphosphate  (cytosol)
   Genes: yin:CH53_2495 or yin:CH53_1887

20. ATP:D-tagatose-6-phosphate 1-phosphotransferase, EC 2.7.1.11, 2.7.1.144, 2.7.1.56
   ATP + D-Tagatose 6-phosphate ⇌ ADP + H+ + D-Tagatose 1,6-biphosphate  (cytosol)
   Genes: yin:CH53_2495 or yin:CH53_1887

21. D-Tagatose 1,6-Bisphosphate D-Glyceraldehyde-3-Phosphate-Lyase (Glycerone-Phosphate-Forming), EC 4.1.2.40
   D-Tagatose 1,6-biphosphate ⇌ Glycerone-phosphate + Glyceraldehyde3-phosphate  (cytosol)
   Genes: yin:CH53_239 or yin:CH53_246

22. 2-Dehydro-3-Deoxy-D-Galactonate-6-Phosphate D-Glyceraldehyde-3-Phosphate-Lyase (Pyruvate-Forming), EC 4.1.2.21, 4.1.2.55
   2-Dehydro-3-deoxy-D-galactonate 6-phosphate ⇌ Pyruvate + Glyceraldehyde3-phosphate  (cytosol)
   Genes: yin:CH53_1714

23. Protein-N(pai)-phosphohistidine:N-Acetyl-D-galactosamine N(pai)-phosphotransferase, EC 2.7.1.69
   N-Acetyl-beta-D-galactosamine + Protein N-pros-phosphohistidine ⇌ N-Acetyl-D-galactosamine 6-phosphate + Protein histidine  (cytosol)
   Genes: yin:CH53_2357 or yin:CH53_242 or yin:CH53_240 or yin:CH53_241 or yin:CH53_243

24. N-Acetyl-D-galactosamine 6-phosphate amidohydrolase, EC 3.5.1.25
   N-Acetyl-D-galactosamine 6-phosphate + H2O ⇌ D-Galactosamine 6-phosphate + Acetate  (cytosol)
   Genes: yin:CH53_244

25. Protein-N(Pai)-Phosphohistidine:D-Galactosamine N(Pai)-Phosphotransferase, EC 2.7.1.69
   D-Chondrosamine + Protein N-pros-phosphohistidine ⇌ D-Galactosamine 6-phosphate + Protein histidine  (cytosol)
   Genes: yin:CH53_2357 or yin:CH53_2360 or yin:CH53_2358 or yin:CH53_243 or ppe:PEPE_0171 or yin:CH53_2359

26. Protein-N(pai)-phosphohistidine:sugar N(pai)-phosphotransferase, EC 2.7.1.69
   beta-Lactose + Protein N-pros-phosphohistidine ⇌ Lactose-6-phosphate + Protein histidine  (cytosol)
   Genes: san:gbs1331 or eft:M395_00605 or lalw:BTM29_10575 or sgo:SGO_1513 or cac:CA_C2965

27. D-Galactonate hydro-lyase, EC 4.2.1.6
   D-Galactonate → 2-Dehydro-3-deoxy-D-galactonate + H2O  (cytosol)
   Genes: amyy:YIM_32580 or yin:CH53_1713

28. ATP:2-dehydro-3-deoxy-galactonokinase, EC 2.7.1.178, 2.7.1.58
   ATP + 2-Dehydro-3-deoxy-D-galactonate ⇌ ADP + H+ + 2-Dehydro-3-deoxy-D-galactonate 6-phosphate  (cytosol)
   Genes: yin:CH53_1715

Subsystem: Galactose metabolism